AGORA2 Shigella sonnei FDAARGOS 128: Phenylalanine metabolism
Organism: Shigella sonnei FDAARGOS 128
22 reactions and 26 genes.

1. 3-hydroxycinnamate hydroxylase, EC 1.14.13.-
   3-hydroxycinnamic acid + H+ + NADH + O2 → 2,3-dihydroxicinnamic acid + H2O + NAD+  (cytosol)
   Genes: Shigella_sonnei_FDAARGOS_128__.RAST.CDS.3543

2. 3-(3-hydroxy-phenyl)propionate hydroxylase, EC 1.14.13.-
   3-(3-hydroxy-phenyl)propionate + H+ + NADH + O2 → 3-(2,3-Dihydroxyphenyl)propanoate + H2O + NAD+  (cytosol)
   Genes: Shigella_sonnei_FDAARGOS_128__.RAST.CDS.3543

3. Cinnamate dioxygenase, EC 1.14.12.19, 1.14.12.-
   trans-Cinnamate + H+ + NADH + O2 → cis-3-(3-carboxyethenyl)-3,5-cyclohexadiene-1,2-diol + NAD+  (cytosol)
   Genes: Shigella_sonnei_FDAARGOS_128__.RAST.CDS.878 or Shigella_sonnei_FDAARGOS_128__.RAST.CDS.877

4. 2,3-dihydroxycinnamate dehydrogenase, EC 1.3.1.87
   cis-3-(3-carboxyethenyl)-3,5-cyclohexadiene-1,2-diol + NAD+ → 2,3-dihydroxicinnamic acid + H+ + NADH  (cytosol)
   Genes: Shigella_sonnei_FDAARGOS_128__.RAST.CDS.875

5. 3-deoxy-D-arabino-heptulosonate 7-phosphate synthetase, EC 4.1.2.15
   D-Erythrose 4-phosphate + H2O + Phosphoenolpyruvate → 2-Dehydro-3-deoxy-D-arabino-heptonate 7-phosphate + phosphate  (cytosol)
   Genes: (Shigella_sonnei_FDAARGOS_128__.RAST.CDS.736 or Shigella_sonnei_FDAARGOS_128__.RAST.CDS.2268 or Shigella_sonnei_FDAARGOS_128__.RAST.CDS.3123) and unknown genes

6. 3-dehydroquinate synthase, EC 4.2.3.4
   2-Dehydro-3-deoxy-D-arabino-heptonate 7-phosphate → 3-Dehydroquinate + phosphate  (cytosol)
   Genes: Shigella_sonnei_FDAARGOS_128__.RAST.CDS.4994

7. 3-dehydroquinate dehydratase, irreversible, EC 4.2.1.10
   3-Dehydroquinate → 3-Dehydroshikimate + H2O  (cytosol)
   Genes: Shigella_sonnei_FDAARGOS_128__.RAST.CDS.2262

8. shikimate dehydrogenase, EC 1.1.1.25
   3-Dehydroshikimate + H+ + NADPH ⇌ NADP+ + Shikimate  (cytosol)
   Genes: (Shigella_sonnei_FDAARGOS_128__.RAST.CDS.5098 or Shigella_sonnei_FDAARGOS_128__.RAST.CDS.5097 or Shigella_sonnei_FDAARGOS_128__.RAST.CDS.18) or Shigella_sonnei_FDAARGOS_128__.RAST.CDS.2261

9. shikimate kinase, EC 2.7.1.71
   ATP + Shikimate → ADP + H+ + Shikimate 5-phosphate  (cytosol)
   Genes: Shigella_sonnei_FDAARGOS_128__.RAST.CDS.4993 or Shigella_sonnei_FDAARGOS_128__.RAST.CDS.3471

10. 3-phosphoshikimate 1-carboxyvinyltransferase, EC 2.5.1.19
   Phosphoenolpyruvate + Shikimate 5-phosphate ⇌ 5-O-(1-Carboxyvinyl)-3-phosphoshikimate + phosphate  (cytosol)
   Genes: Shigella_sonnei_FDAARGOS_128__.RAST.CDS.2884

11. chorismate synthase, EC 4.2.3.5
   5-O-(1-Carboxyvinyl)-3-phosphoshikimate → chorismate + phosphate  (cytosol)
   Genes: Shigella_sonnei_FDAARGOS_128__.RAST.CDS.1140

12. chorismate mutase, EC 5.4.99.5
   chorismate → Prephenate  (cytosol)

13. L-arogenate:2-oxoglutarate aminotransferase, EC 2.6.1.57
   L-Arogenate + Oxaloacetate ⇌ L-aspartate + Prephenate  (cytosol)
   Genes: Shigella_sonnei_FDAARGOS_128__.RAST.CDS.4197

14. prephenate dehydratase, EC 4.2.1.51
   H+ + Prephenate → CO2 + H2O + keto-phenylpyruvate  (cytosol)
   Genes: Shigella_sonnei_FDAARGOS_128__.RAST.CDS.738

15. Phenylalanine Transaminase, EC 2.6.1.1, 2.6.1.42, 2.6.1.5, 2.6.1.57, 2.6.1.58, 2.6.1.9
   2-Oxoglutarate + L-phenylalanine ⇌ L-glutamate + keto-phenylpyruvate  (cytosol)
   Genes: Shigella_sonnei_FDAARGOS_128__.RAST.CDS.4197 or (Shigella_sonnei_FDAARGOS_128__.RAST.CDS.1461 and unknown gene)

16. 2-hydroxy-6-ketonona-2,4-dienedioic acid hydrolase, EC 3.7.1.-
   H2O + 2-Hydroxy-6-oxonona-2,4-diene-1,9-dioate → H+ + 2-Oxopent-4-enoate + Succinate  (cytosol)
   Genes: Shigella_sonnei_FDAARGOS_128__.RAST.CDS.3545 or Shigella_sonnei_FDAARGOS_128__.RAST.CDS.3510

17. 2-oxopent-4-enoate hydratase, EC 4.2.1.80
   H2O + 2-Oxopent-4-enoate → 4-Hydroxy-2-oxopentanoate  (cytosol)
   Genes: Shigella_sonnei_FDAARGOS_128__.RAST.CDS.3509

18. 4-hydroxy-2-oxopentanoate aldolase, EC 4.1.3.39
   4-Hydroxy-2-oxopentanoate → Acetaldehyde + Pyruvate  (cytosol)
   Genes: Shigella_sonnei_FDAARGOS_128__.RAST.CDS.3507

19. 2-hydroxy-6-ketononotrienedioate hydrolase, EC 3.7.1.14
   H2O + 2-hydroxy-6-ketononatrienedioate → Fumarate + H+ + 2-Oxopent-4-enoate  (cytosol)
   Genes: Shigella_sonnei_FDAARGOS_128__.RAST.CDS.3545 or Shigella_sonnei_FDAARGOS_128__.RAST.CDS.3510

20. Melilotate 3-monooxygenase, EC 1.14.13.4
   H+ + Melilotate + NADH + O2 → 3-(2,3-Dihydroxyphenyl)propanoate + H2O + NAD+  (cytosol)
   Genes: Shigella_sonnei_FDAARGOS_128__.RAST.CDS.3543

21. Phenylpropanoate Dioxygenase, EC 1.14.12.19
   H+ + NADH + O2 + Phenylpropanoate → cis-3-(3-carboxyethyl)-3,5-cyclohexadiene-1,2-diol + NAD+  (cytosol)
   Genes: Shigella_sonnei_FDAARGOS_128__.RAST.CDS.878 or Shigella_sonnei_FDAARGOS_128__.RAST.CDS.877 or (Shigella_sonnei_FDAARGOS_128__.RAST.CDS.874 and Shigella_sonnei_FDAARGOS_128__.RAST.CDS.876)

22. 2,3-dihydroxyphenylpropionate dehydrogenase, EC 1.3.1.87
   cis-3-(3-carboxyethyl)-3,5-cyclohexadiene-1,2-diol + NAD+ → 3-(2,3-Dihydroxyphenyl)propanoate + H+ + NADH  (cytosol)
   Genes: Shigella_sonnei_FDAARGOS_128__.RAST.CDS.875